LPERR03G13840 targets
Leersia perrieri, PlantRegMap

Method: promoter scan with the factor's binding motif, no further support

Genes with the motif in their promoter (464):
EPlLPEG00000000332, EPlLPEG00000000335, EPlLPEG00000000729, EPlLPEG00000001102, EPlLPEG00000001193, EPlLPEG00000001209, EPlLPEG00000001234, EPlLPEG00000001240, EPlLPEG00000001470, EPlLPEG00000001680, EPlLPEG00000001845, EPlLPEG00000001884, EPlLPEG00000001988, LPERR01G00370, LPERR01G00420, LPERR01G00530, LPERR01G00550, LPERR01G00940, LPERR01G01420, LPERR01G02210, LPERR01G02220, LPERR01G02780, LPERR01G04100, LPERR01G04350, LPERR01G04540,
LPERR01G04550, LPERR01G05440, LPERR01G06010, LPERR01G06270, LPERR01G07530, LPERR01G09570, LPERR01G09610, LPERR01G09620, LPERR01G09630, LPERR01G10350, LPERR01G10670, LPERR01G11130, LPERR01G11180, LPERR01G11190, LPERR01G13480, LPERR01G13780, LPERR01G15800, LPERR01G16790, LPERR01G17110, LPERR01G17530, LPERR01G18160, LPERR01G18190, LPERR01G18320, LPERR01G19130, LPERR01G19300,
LPERR01G19800, LPERR01G19850, LPERR01G20080, LPERR01G20090, LPERR01G20740, LPERR01G21460, LPERR01G21590, LPERR01G21770, LPERR01G22650, LPERR01G22760, LPERR01G23970, LPERR01G27230, LPERR01G27720, LPERR01G27740, LPERR01G28910, LPERR01G29380, LPERR01G30320, LPERR01G31060, LPERR01G31120, LPERR01G31870, LPERR01G33200, LPERR01G34080, LPERR01G36540, LPERR01G36920, LPERR01G37560,
LPERR01G38160, LPERR01G38510, LPERR01G39010, LPERR01G39580, LPERR01G39620, LPERR01G39950, LPERR02G00740, LPERR02G02030, LPERR02G02720, LPERR02G02910, LPERR02G03040, LPERR02G03740, LPERR02G04060, LPERR02G04330, LPERR02G05040, LPERR02G05530, LPERR02G06230, LPERR02G06370, LPERR02G07510, LPERR02G07560, LPERR02G07930, LPERR02G09060, LPERR02G09350, LPERR02G09410, LPERR02G10380,
LPERR02G10540, LPERR02G10660, LPERR02G11020, LPERR02G11330, LPERR02G11480, LPERR02G11850, LPERR02G12020, LPERR02G12800, LPERR02G12910, LPERR02G13730, LPERR02G14020, LPERR02G14050, LPERR02G14430, LPERR02G15610, LPERR02G15710, LPERR02G15760, LPERR02G16240, LPERR02G16710, LPERR02G16770, LPERR02G17540, LPERR02G19620, LPERR02G20170, LPERR02G21300, LPERR02G21370, LPERR02G21530,
LPERR02G23670, LPERR02G24820, LPERR02G25440, LPERR02G27710, LPERR02G28040, LPERR02G28630, LPERR02G29590, LPERR02G29960, LPERR02G30400, LPERR02G30460, LPERR02G30510, LPERR02G31190, LPERR02G31670, LPERR02G31700, LPERR02G31810, LPERR02G31820, LPERR03G00460, LPERR03G00870, LPERR03G01370, LPERR03G01380, LPERR03G02210, LPERR03G02690, LPERR03G03710, LPERR03G04550, LPERR03G07120,
LPERR03G07350, LPERR03G08210, LPERR03G08770, LPERR03G09150, LPERR03G09220, LPERR03G11520, LPERR03G12410, LPERR03G13820, LPERR03G14270, LPERR03G16940, LPERR03G17040, LPERR03G17360, LPERR03G17720, LPERR03G18080, LPERR03G18090, LPERR03G18860, LPERR03G19390, LPERR03G19660, LPERR03G19890, LPERR03G20850, LPERR03G21730, LPERR03G22150, LPERR03G22180, LPERR03G22380, LPERR03G22850,
LPERR03G22870, LPERR03G22880, LPERR03G23080, LPERR03G24390, LPERR03G26730, LPERR03G27000, LPERR03G28170, LPERR03G30220, LPERR03G31360, LPERR03G31900, LPERR03G33200, LPERR03G33530, LPERR03G33910, LPERR03G34090, LPERR03G34940, LPERR04G01210, LPERR04G02320, LPERR04G02640, LPERR04G02870, LPERR04G03170, LPERR04G03830, LPERR04G06490, LPERR04G06620, LPERR04G07290, LPERR04G08530,
LPERR04G09770, LPERR04G10140, LPERR04G11360, LPERR04G14960, LPERR04G17070, LPERR04G19460, LPERR04G22410, LPERR04G23180, LPERR04G23370, LPERR04G24800, LPERR04G24810, LPERR04G25600, LPERR04G25880, LPERR05G00250, LPERR05G00850, LPERR05G01040, LPERR05G01340, LPERR05G01690, LPERR05G03670, LPERR05G05240, LPERR05G05320, LPERR05G05920, LPERR05G06080, LPERR05G06090, LPERR05G06230,
LPERR05G06680, LPERR05G07510, LPERR05G09530, LPERR05G09550, LPERR05G13960, LPERR05G14120, LPERR05G14200, LPERR05G15120, LPERR05G15410, LPERR05G15740, LPERR05G16310, LPERR05G16540, LPERR05G17100, LPERR05G17270, LPERR05G17690, LPERR05G18000, LPERR05G18950, LPERR05G19320, LPERR05G20770, LPERR05G21090, LPERR05G21260, LPERR05G22930, LPERR05G23130, LPERR05G23370, LPERR06G00060,
LPERR06G00310, LPERR06G00380, LPERR06G00740, LPERR06G01410, LPERR06G02000, LPERR06G02060, LPERR06G02770, LPERR06G02860, LPERR06G03310, LPERR06G04060, LPERR06G06300, LPERR06G06660, LPERR06G08040, LPERR06G08270, LPERR06G08870, LPERR06G10920, LPERR06G11840, LPERR06G13020, LPERR06G15130, LPERR06G15640, LPERR06G16360, LPERR06G16660, LPERR06G17240, LPERR06G17660, LPERR06G17910,
LPERR06G18260, LPERR06G21100, LPERR06G23160, LPERR06G23720, LPERR06G23800, LPERR06G23820, LPERR07G00610, LPERR07G00700, LPERR07G00920, LPERR07G01820, LPERR07G02110, LPERR07G04310, LPERR07G04930, LPERR07G05220, LPERR07G05770, LPERR07G06580, LPERR07G07280, LPERR07G07610, LPERR07G08850, LPERR07G09360, LPERR07G10330, LPERR07G11280, LPERR07G12180, LPERR07G13100, LPERR07G14380,
LPERR07G14620, LPERR07G14940, LPERR07G15090, LPERR07G16150, LPERR07G16970, LPERR07G17310, LPERR07G19290, LPERR07G19890, LPERR07G20270, LPERR07G20900, LPERR07G22770, LPERR07G22800, LPERR07G22820, LPERR07G23450, LPERR07G23940, LPERR08G00680, LPERR08G01270, LPERR08G02000, LPERR08G02380, LPERR08G02440, LPERR08G02990, LPERR08G03050, LPERR08G03280, LPERR08G03320, LPERR08G03460,
LPERR08G04520, LPERR08G04880, LPERR08G06190, LPERR08G06280, LPERR08G07520, LPERR08G09410, LPERR08G09550, LPERR08G09920, LPERR08G09970, LPERR08G10420, LPERR08G12170, LPERR08G12430, LPERR08G13130, LPERR08G14630, LPERR08G16510, LPERR08G17590, LPERR08G18720, LPERR08G19210, LPERR08G19390, LPERR08G20640, LPERR09G02040, LPERR09G04210, LPERR09G05120, LPERR09G06530, LPERR09G06630,
LPERR09G07570, LPERR09G09040, LPERR09G09060, LPERR09G09150, LPERR09G09930, LPERR09G10350, LPERR09G11200, LPERR09G11220, LPERR09G11760, LPERR09G12650, LPERR09G13130, LPERR09G13280, LPERR09G15690, LPERR10G00120, LPERR10G01300, LPERR10G01670, LPERR10G01960, LPERR10G03170, LPERR10G03660, LPERR10G03880, LPERR10G04380, LPERR10G04530, LPERR10G04750, LPERR10G05130, LPERR10G05200,
LPERR10G06650, LPERR10G06690, LPERR10G06730, LPERR10G07540, LPERR10G08940, LPERR10G08980, LPERR10G08990, LPERR10G10700, LPERR10G10900, LPERR10G10980, LPERR10G11350, LPERR10G11890, LPERR10G12820, LPERR10G12830, LPERR10G13540, LPERR10G13660, LPERR10G14300, LPERR10G14510, LPERR10G14520, LPERR10G14530, LPERR10G15080, LPERR10G15730, LPERR11G00350, LPERR11G01090, LPERR11G03010,
LPERR11G04170, LPERR11G04680, LPERR11G04760, LPERR11G04820, LPERR11G05750, LPERR11G06060, LPERR11G07100, LPERR11G07120, LPERR11G07350, LPERR11G07670, LPERR11G08000, LPERR11G08210, LPERR11G10490, LPERR11G10530, LPERR11G11200, LPERR11G12460, LPERR11G13870, LPERR11G13940, LPERR11G15600, LPERR11G16060, LPERR11G16310, LPERR11G16570, LPERR11G16640, LPERR11G16950, LPERR11G16980,
LPERR11G17800, LPERR11G19410, LPERR11G19490, LPERR11G19540, LPERR11G19800, LPERR12G00800, LPERR12G01200, LPERR12G01270, LPERR12G01540, LPERR12G01850, LPERR12G02390, LPERR12G02520, LPERR12G03960, LPERR12G04000, LPERR12G05060, LPERR12G05270, LPERR12G05280, LPERR12G05340, LPERR12G05440, LPERR12G06460, LPERR12G06500, LPERR12G06510, LPERR12G07160, LPERR12G08330, LPERR12G11000,
LPERR12G11600, LPERR12G11890, LPERR12G12540, LPERR12G13050, LPERR12G13180, LPERR12G13710, LPERR12G14110, LPERR12G14500, LPERR12G14650, LPERR12G15320, LPERR12G15540, LPERR12G15840, LPERR12G15910, THI1
